# Folate biosynthesis - Mycolicibacterium duvalii
KEGG pathway mdu00790
Organism: Mycolicibacterium duvalii (Prokaryotes > Bacteria > Actinomycetota > Mycolicibacterium)
Projected from a reference pathway through KEGG orthologs, so not all of it need apply to this organism.
Class: Metabolism > Metabolism of cofactors and vitamins

Tetrahydrofolate biosynthesis, GTP => THF (module M00126, complete in this genome):
1. GTP => Formamidopyrimidine nucleoside triphosphate. GTP + H2O <=> Formamidopyrimidine nucleoside triphosphate (R00428, EC 3.5.4.16). Catalysed by GTP cyclohydrolase IA: folE (MDUV_48520).
2. Formamidopyrimidine nucleoside triphosphate => 2,5-Diaminopyrimidine nucleoside triphosphate. Formamidopyrimidine nucleoside triphosphate + H2O <=> 2,5-Diaminopyrimidine nucleoside triphosphate + Formate (R05046, EC 3.5.4.16). Catalysed by GTP cyclohydrolase IA: folE.
3. 2,5-Diaminopyrimidine nucleoside triphosphate <=> 2,5-Diamino-6-(5'-triphosphoryl-3',4'-trihydroxy-2'-oxopentyl)-amino-4-oxopyrimidine (R05048, EC 3.5.4.16). Catalysed by GTP cyclohydrolase IA: folE.
4. 2,5-Diamino-6-(5'-triphosphoryl-3',4'-trihydroxy-2'-oxopentyl)-amino-4-oxopyrimidine => 7,8-Dihydroneopterin 3'-triphosphate. 7,8-Dihydroneopterin 3'-triphosphate + H2O <=> 2,5-Diamino-6-(5'-triphosphoryl-3',4'-trihydroxy-2'-oxopentyl)-amino-4-oxopyrimidine (R04639, EC 3.5.4.16). Catalysed by GTP cyclohydrolase IA: folE.
5. 7,8-Dihydroneopterin 3'-triphosphate => Dihydroneopterin phosphate. Reaction R04638. No gene is listed for this step.
6. Dihydroneopterin phosphate => 7,8-Dihydroneopterin. Reaction R04621. No gene is listed for this step.
  Alternative to steps 5-6: 7,8-Dihydroneopterin 3'-triphosphate => 7,8-Dihydroneopterin. 7,8-Dihydroneopterin 3'-triphosphate + 3 H2O <=> 7,8-Dihydroneopterin + 3 Orthophosphate (R04620, EC 3.1.3.1). Catalysed by alkaline phosphatase D: MDUV_11600, phoD (MDUV_35950).
7. 7,8-Dihydroneopterin => 6-(Hydroxymethyl)-7,8-dihydropterin. 7,8-Dihydroneopterin <=> Glycolaldehyde + 6-(Hydroxymethyl)-7,8-dihydropterin (R03504, EC 4.1.2.25). Catalysed by 7,8-dihydroneopterin aldolase/epimerase/oxygenase: folB (MDUV_48540).
8. 6-(Hydroxymethyl)-7,8-dihydropterin => 6-Hydroxymethyl-7,8-dihydropterin diphosphate. ATP + 6-(Hydroxymethyl)-7,8-dihydropterin <=> AMP + 6-Hydroxymethyl-7,8-dihydropterin diphosphate (R03503, EC 2.7.6.3). Catalysed by 2-amino-4-hydroxy-6-hydroxymethyldihydropteridine diphosphokinase: folK (MDUV_48550).
9. From the product of step 7: 6-(Hydroxymethyl)-7,8-dihydropterin => Dihydropteroate. 6-(Hydroxymethyl)-7,8-dihydropterin + 4-Aminobenzoate <=> Dihydropteroate + H2O (R03066, EC 2.5.1.15). Catalysed by dihydropteroate synthase: folP_1 (MDUV_02100), folP_2 (MDUV_48530).
10. From the product of step 8: 6-Hydroxymethyl-7,8-dihydropterin diphosphate => Dihydropteroate. 6-Hydroxymethyl-7,8-dihydropterin diphosphate + 4-Aminobenzoate <=> Diphosphate + Dihydropteroate (R03067, EC 2.5.1.15). Catalysed by dihydropteroate synthase: folP_1, folP_2.
11. Dihydropteroate => Dihydrofolate. ATP + Dihydropteroate + L-Glutamate <=> ADP + Orthophosphate + Dihydrofolate (R02237, EC 6.3.2.12, 6.3.2.17). Catalysed by dihydrofolate synthase / folylpolyglutamate synthase: MDUV_06410.
12. Dihydrofolate <=> Tetrahydrofolate. Tetrahydrofolate + NAD+ <=> Dihydrofolate + NADH + H+ (R00936, EC 1.5.1.3). Catalysed by dihydrofolate reductase: folA (MDUV_21800). Alternatively: Tetrahydrofolate + NADP+ <=> Dihydrofolate + NADPH + H+ (R00939, EC 1.5.1.3). Catalysed by dihydrofolate reductase: folA.

Molybdenum cofactor biosynthesis, GTP => molybdenum cofactor (module M00880, partly present):
1. GTP => (8S)-3',8-Cyclo-7,8-dihydroguanosine 5'-triphosphate. GTP + S-Adenosyl-L-methionine + Reduced acceptor <=> (8S)-3',8-Cyclo-7,8-dihydroguanosine 5'-triphosphate + 5'-Deoxyadenosine + L-Methionine + Acceptor (R09394, EC 4.1.99.22). Catalysed by GTP 3',8-cyclase: moaA (MDUV_51340).
2. (8S)-3',8-Cyclo-7,8-dihydroguanosine 5'-triphosphate => Precursor Z. (8S)-3',8-Cyclo-7,8-dihydroguanosine 5'-triphosphate + H2O <=> Precursor Z + Diphosphate (R11372, EC 4.6.1.17). Catalysed by cyclic pyranopterin monophosphate synthase: moaC (MDUV_51290).
3. Precursor Z => Molybdopterin. Precursor Z + 2 Thiocarboxy-[sulfur-carrier protein] <=> Molybdopterin + 2 Sulfur-carrier protein (R09395, EC 2.8.1.12). Catalysed by molybdopterin synthase catalytic subunit: moaE (MDUV_51310).
4. Molybdopterin => Adenylated molybdopterin. Reaction R09726. No gene is listed for this step.
5. Adenylated molybdopterin => Molybdoenzyme molybdenum cofactor. Adenylated molybdopterin + Molybdate <=> Molybdoenzyme molybdenum cofactor + AMP + H2O (R09735, EC 2.10.1.1). Catalysed by molybdopterin molybdotransferase: MDUV_53170, MDUV_38100.

Further reactions:
  GTP => 2,5-Diamino-6-(5-phospho-D-ribosylamino)pyrimidin-4(3H)-one. GTP + 4 H2O <=> Formate + 2,5-Diamino-6-(5-phospho-D-ribosylamino)pyrimidin-4(3H)-one + 2 Orthophosphate (R00425, EC 3.5.4.25). Catalysed by 3,4-dihydroxy 2-butanone 4-phosphate synthase / GTP cyclohydrolase II: ribBA (MDUV_16700).
  7,8-Dihydroneopterin => 7,8-Dihydroxanthopterin. 7,8-Dihydroneopterin + Oxygen <=> 7,8-Dihydroxanthopterin + Formate + Glycolaldehyde (R11037, EC 1.13.11.81). Catalysed by 7,8-dihydroneopterin aldolase/epimerase/oxygenase: folB.
  7,8-Dihydroneopterin <=> 7,8-Dihydromonapterin (R11073, EC 5.1.99.8). Catalysed by 7,8-dihydroneopterin aldolase/epimerase/oxygenase: folB.
  Dihydrofolate <=> Folate. Dihydrofolate + NAD+ <=> Folate + NADH + H+ (R02235, EC 1.5.1.3). Catalysed by dihydrofolate reductase: folA.
  Folate => Tetrahydrofolate. Tetrahydrofolate + 2 NAD+ <=> Folate + 2 NADH + 2 H+ (R00937, EC 1.5.1.3). Catalysed by dihydrofolate reductase: folA.
  Tetrahydrofolate <=> THF-L-glutamate. ATP + Tetrahydrofolate + L-Glutamate <=> ADP + Orthophosphate + THF-L-glutamate (R00942, EC 6.3.2.17). Catalysed by dihydrofolate synthase / folylpolyglutamate synthase: MDUV_06410.
  Folate => Tetrahydrofolate. Tetrahydrofolate + 2 NADP+ <=> Folate + 2 NADPH + 2 H+ (R00940, EC 1.5.1.3). Catalysed by dihydrofolate reductase: folA.
  Dihydrofolate <=> Folate. Dihydrofolate + NADP+ <=> Folate + NADPH + H+ (R02236, EC 1.5.1.3). Catalysed by dihydrofolate reductase: folA.
  4a-Hydroxytetrahydrobiopterin => Dihydrobiopterin. 4a-Hydroxytetrahydrobiopterin <=> Dihydrobiopterin + H2O (R04734, EC 4.2.1.96). Catalysed by 4a-hydroxytetrahydrobiopterin dehydratase: MDUV_01790.
  7,8-Dihydrobiopterin => Tetrahydrobiopterin. Tetrahydrobiopterin + NADP+ <=> 7,8-Dihydrobiopterin + NADPH + H+ (R11765, EC 1.5.1.3). Catalysed by dihydrofolate reductase: folA.
  Molybdoenzyme molybdenum cofactor => Guanylyl molybdenum cofactor. Molybdoenzyme molybdenum cofactor + GTP <=> Guanylyl molybdenum cofactor + Diphosphate (R11581, EC 2.7.7.77). Catalysed by molybdenum cofactor guanylyltransferase: mobA (MDUV_06340).
  Chorismate => 4-Amino-4-deoxychorismate. Chorismate + L-Glutamine <=> 4-Amino-4-deoxychorismate + L-Glutamate (R01716, EC 2.6.1.85). Catalysed by para-aminobenzoate synthetase component II: MDUV_42440; para-aminobenzoate synthetase component I: pabB (MDUV_53380).
  4-Amino-4-deoxychorismate => 4-Aminobenzoate. 4-Amino-4-deoxychorismate <=> 4-Aminobenzoate + Pyruvate (R05553, EC 4.1.3.38). Catalysed by 4-amino-4-deoxychorismate lyase: MDUV_50850.
  THF-polyglutamate <=> THF-polyglutamate. ATP + THF-polyglutamate(n) + L-Glutamate <=> ADP + Orthophosphate + THF-polyglutamate(n+1) (R04241, EC 6.3.2.17). Catalysed by dihydrofolate synthase / folylpolyglutamate synthase: MDUV_06410.

Compounds on the reference map, across all species:
GTP; Tetrahydrofolate; 5-Phospho-alpha-D-ribose 1-diphosphate; 4-Hydroxybenzoate; Chorismate; Glycolaldehyde; Dihydrobiopterin; Tetrahydrobiopterin; Dihydrofolate; Folate; 4-Aminobenzoate; Sepiapterin; Dihydropteroate; 5,6,7,8-Tetrahydromethanopterin; 6-(Hydroxymethyl)-7,8-dihydropterin; 2,5-Diamino-6-(5-phospho-D-ribosylamino)pyrimidin-4(3H)-one; Pyrimidodiazepine; 7,8-Dihydrobiopterin; THF-polyglutamate; 6-Pyruvoyltetrahydropterin; 6-Lactoyl-5,6,7,8-tetrahydropterin; 6-Hydroxymethyl-7,8-dihydropterin diphosphate; 7,8-Dihydroneopterin; 7,8-Dihydroneopterin 3'-triphosphate; Formamidopyrimidine nucleoside triphosphate; 2,5-Diaminopyrimidine nucleoside triphosphate; Molybdopterin; Dihydroneopterin phosphate; Neopterin; 7,8-Dihydromethanopterin; 2,5-Diamino-6-(5'-triphosphoryl-3',4'-trihydroxy-2'-oxopentyl)-amino-4-oxopyrimidine; Biopterin; THF-L-glutamate; 4-Amino-4-deoxychorismate; 4a-Hydroxytetrahydrobiopterin; 7-Cyano-7-carbaguanine; 7-Aminomethyl-7-carbaguanine; Molybdoenzyme molybdenum cofactor; Precursor Z; Tetrahydrosarcinapterin; Adenylated molybdopterin; Guanylyl molybdenum cofactor; 6-Carboxy-5,6,7,8-tetrahydropterin; 7-Carboxy-7-carbaguanine; L-threo-Tetrahydrobiopterin; 4-(beta-D-Ribofuranosyl)aniline 5'-phosphate; N-[(7,8-Dihydropterin-6-yl)methyl]-4-(beta-D-ribofuranosyl)aniline 5'-phosphate; 7,8-Dihydroneopterin 2'-phosphate; 7,8-Dihydroneopterin 2',3'-cyclic phosphate; 5,6,7,8-Tetrahydromonapterin; 7,8-Dihydromonapterin; 7,8-Dihydroxanthopterin; 7,8-Dihydromonapterin 3'-triphosphate; 4-(beta-D-Ribofuranosyl)phenol 5'-phosphate; (8S)-3',8-Cyclo-7,8-dihydroguanosine 5'-triphosphate; Cytidylyl molybdenum cofactor; Thio-molybdenum cofactor; 6-(1'-Hydroxy-2'-oxopropyl)-tetrahydropterin

Modules complete in this genome:
  Tetrahydrofolate biosynthesis, GTP => THF (M00126)

Related pathways:
  Purine metabolism; Benzoate degradation; Phenylalanine, tyrosine and tryptophan biosynthesis; One carbon pool by folate; Methane metabolism
